MapMan bin: Protein modification > targeting peptide maturation > mitochondrion > IMP inner mitochondrial membrane signal peptidase heterodimer
Species: Eragrostis curvula
Database: MapMan bin assignment (PLAZA 5.0)
Identifier: 18.11.2.1
Parent bin: Protein modification > targeting peptide maturation > mitochondrion
Child terms with annotated genes: Protein modification > targeting peptide maturation > mitochondrion > IMP inner mitochondrial membrane signal peptidase heterodimer > component IMP2 (3)

Protein modification > targeting peptide maturation > mitochondrion > IMP inner mitochondrial membrane signal peptidase heterodimer > component IMP2 (3):
EJB05_08017, EJB05_50134, EJB05_47144
